Tetrahydrofolate interconversion in Pseudoduganella aquatica

Class: One-carbon metabolism. Proteins placed by automatic annotation (unreviewed entries).

Member: glycine hydroxymethyltransferase (EC 2.1.2.1). Genes: glyA (GTP77_24440, A0A7X4HFU0)
  (6R)-5,10-methylene-5,6,7,8-tetrahydrofolate + glycine + H2O = (6S)-5,6,7,8-tetrahydrofolate + L-serine [RHEA:15481]
Member: methylenetetrahydrofolate reductase (NADH) (EC 1.5.1.54); methylenetetrahydrofolate reductase [NAD(P)H] (EC 1.5.1.20). Genes: metF (GTP77_07455, A0A7X4H9J7)
  (6S)-5-methyl-5,6,7,8-tetrahydrofolate + NAD(+) = (6R)-5,10-methylene-5,6,7,8-tetrahydrofolate + NADH + H(+) [RHEA:19821]
Member: methenyltetrahydrofolate cyclohydrolase (EC 3.5.4.9); methylenetetrahydrofolate dehydrogenase (NADP(+)) (EC 1.5.1.5). Genes: folD (GTP77_17310, A0A7X4KPD4)
  (6R)-5,10-methenyltetrahydrofolate + H2O = (6R)-10-formyltetrahydrofolate + H(+) [RHEA:23700]
  (6R)-5,10-methylene-5,6,7,8-tetrahydrofolate + NADP(+) = (6R)-5,10-methenyltetrahydrofolate + NADPH [RHEA:22812]
